Organism: Brevibacterium picturae. Proteins placed by automatic annotation (unreviewed entries).

Member: D-alanine--D-alanine ligase (EC 6.3.2.4). Genes: ddl (SAMN04489751_3262, A0A1H1W7A3)
  2 D-alanine + ATP = D-alanyl-D-alanine + ADP + phosphate + H(+) [RHEA:11224]
Member: UDP-N-acetylmuramate dehydrogenase (EC 1.3.1.98). Genes: murB (SAMN04489751_0624, A0A1H1ME17)
  UDP-N-acetyl-alpha-D-muramate + NADP(+) = UDP-N-acetyl-3-O-(1-carboxyvinyl)-alpha-D-glucosamine + NADPH + H(+) [RHEA:12248]
Member: UDP-N-acetylmuramoyl-L-alanine--D-glutamate ligase (EC 6.3.2.9). Genes: murD (SAMN04489751_3531, A0A1H1WZA5)
  UDP-N-acetyl-alpha-D-muramoyl-L-alanine + D-glutamate + ATP = UDP-N-acetyl-alpha-D-muramoyl-L-alanyl-D-glutamate + ADP + phosphate + H(+) [RHEA:16429]
Member: UDP-N-acetylglucosamine 1-carboxyvinyltransferase (EC 2.5.1.7). Genes: murA (SAMN04489751_0054, A0A1H1L250)
  phosphoenolpyruvate + UDP-N-acetyl-alpha-D-glucosamine = UDP-N-acetyl-3-O-(1-carboxyvinyl)-alpha-D-glucosamine + phosphate [RHEA:18681]
Member: UDP-N-acetylmuramate--L-alanine ligase (EC 6.3.2.8). Genes: murC (SAMN04489751_3534, A0A1H1WYI4)
  UDP-N-acetyl-alpha-D-muramate + L-alanine + ATP = UDP-N-acetyl-alpha-D-muramoyl-L-alanine + ADP + phosphate + H(+) [RHEA:23372]
Member: UDP-N-acetylmuramoyl-L-alanyl-D-glutamate--2,6-diaminopimelate ligase (EC 6.3.2.13). Genes: murE (SAMN04489751_3528, A0A1H1WY83)
  UDP-N-acetyl-alpha-D-muramoyl-L-alanyl-D-glutamate + meso-2,6-diaminopimelate + ATP = UDP-N-acetyl-alpha-D-muramoyl-L-alanyl-gamma-D-glutamyl-meso-2,6-diaminopimelate + ADP + phosphate + H(+) [RHEA:23676]
Member: UDP-N-acetylmuramoyl-tripeptide--D-alanyl-D-alanine ligase (EC 6.3.2.10). Genes: murF (SAMN04489751_3529, A0A1H1WYL9)
  D-alanyl-D-alanine + UDP-N-acetyl-alpha-D-muramoyl-L-alanyl-gamma-D-glutamyl-meso-2,6-diaminopimelate + ATP = UDP-N-acetyl-alpha-D-muramoyl-L-alanyl-gamma-D-glutamyl-meso-2,6-diaminopimeloyl-D-alanyl-D-alanine + ADP + phosphate + H(+) [RHEA:28374]
Member: phospho-N-acetylmuramoyl-pentapeptide-transferase (EC 2.7.8.13). Genes: mraY (SAMN04489751_3530, A0A1H1X0B5)
  UDP-N-acetyl-alpha-D-muramoyl-L-alanyl-gamma-D-glutamyl-meso-2,6-diaminopimeloyl-D-alanyl-D-alanine + di-trans,octa-cis-undecaprenyl phosphate = di-trans,octa-cis-undecaprenyl diphospho-N-acetyl-alpha-D-muramoyl-L-alanyl-D-glutamyl-meso-2,6-diaminopimeloyl-D-alanyl-D-alanine + UMP [RHEA:28386]
Member: undecaprenyldiphospho-muramoylpentapeptide beta-N-acetylglucosaminyltransferase (EC 2.4.1.227). Genes: murG (SAMN04489751_3533, A0A1H1WYQ5)
  di-trans,octa-cis-undecaprenyl diphospho-N-acetyl-alpha-D-muramoyl-L-alanyl-D-glutamyl-meso-2,6-diaminopimeloyl-D-alanyl-D-alanine + UDP-N-acetyl-alpha-D-glucosamine = di-trans,octa-cis-undecaprenyl diphospho-[N-acetyl-alpha-D-glucosaminyl-(1->4)]-N-acetyl-alpha-D-muramoyl-L-alanyl-D-glutamyl-meso-2,6-diaminopimeloyl-D-alanyl-D-alanine + UDP + H(+) [RHEA:31227]
Other members. Genes: SAMN04489751_0846 (A0A1H1N3U0)

Pathway: peptidoglycan biosynthesis (cell wall biogenesis) in Brevibacterium picturae.
